Organism: Halobacillus trueperi. Proteins placed by automatic annotation (unreviewed entries).

Sub-pathway: D-glyceraldehyde 3-phosphate and glycerone phosphate from D-glucose
Step 2 of 4: glucose-6-phosphate isomerase (EC 5.3.1.9). Genes: pgi (DYE48_18165, A0A3D8VSU6)
  alpha-D-glucose 6-phosphate = beta-D-fructose 6-phosphate [RHEA:11816]
Step 3 of 4: 6-phosphofructokinase (EC 2.7.1.11). Genes: DYE48_15770 (A0A3E0J3Q4), pfkA (DYE48_14215, A0A3E0J610)
  beta-D-fructose 6-phosphate + ATP = beta-D-fructose 1,6-bisphosphate + ADP + H(+) [RHEA:16109]
Step 4 of 4: fructose-bisphosphate aldolase (EC 4.1.2.13). Genes: fda (DYE48_20660, A0A3E0IXJ1)
  beta-D-fructose 1,6-bisphosphate = D-glyceraldehyde 3-phosphate + dihydroxyacetone phosphate [RHEA:14729]

Sub-pathway: D-glyceraldehyde 3-phosphate from glycerone phosphate
Step 1 of 1: triose-phosphate isomerase (EC 5.3.1.1). Genes: tpiA (DYE48_05290, A0A3E0JB00)
  D-glyceraldehyde 3-phosphate = dihydroxyacetone phosphate [RHEA:18585]

Sub-pathway: pyruvate from D-glyceraldehyde 3-phosphate
Step 2 of 5: phosphoglycerate kinase (EC 2.7.2.3). Genes: pgk (DYE48_05295, A0A3E0JBE6)
  (2R)-3-phosphoglycerate + ATP = (2R)-3-phospho-glyceroyl phosphate + ADP [RHEA:14801]
Step 3 of 5: phosphoglycerate mutase (2,3-diphosphoglycerate-dependent) (EC 5.4.2.11); phosphoglycerate mutase (2,3-diphosphoglycerate-independent) (EC 5.4.2.12). Genes: gpmI (DYE48_05285, A0A3E0JAZ2)
  (2R)-2-phosphoglycerate = (2R)-3-phosphoglycerate [RHEA:15901]
Step 4 of 5: phosphopyruvate hydratase (EC 4.2.1.11). Genes: eno (DYE48_05280, A0A3E0JBF6)
  (2R)-2-phosphoglycerate = phosphoenolpyruvate + H2O [RHEA:10164]
Step 5 of 5: pyruvate kinase (EC 2.7.1.40). Genes: pyk (DYE48_14220, A0A3E0J5X4)
  pyruvate + ATP = phosphoenolpyruvate + ADP + H(+) [RHEA:18157]

Pathway: glycolysis (carbohydrate degradation) in Halobacillus trueperi.
